Solute transport > channels > MIP family > X-intrinsic protein (XIP)
Quercus lobata, MapMan bin assignment (PLAZA 5.0)

Identifier: 24.3.1.5
Parent bin: Solute transport > channels > MIP family

Genes assigned to this bin (6):
- LOC115967001 (aquaporin-4-like)
- QL11p047417
- QL11p047314
- QL11p047358
- QL11p047392
- QL11p047414
